Pathway: Lysine biosynthesis - Borrelia puertoricensis
KEGG pathway bpur00300
Organism: Borrelia puertoricensis (Prokaryotes > Bacteria > Spirochaetota > Borrelia)
The steps and any description are KEGG's general ones. This genome's genes are matched to them by orthology.
Class: Metabolism > Amino acid metabolism

[Reactions]
- N-Succinyl-LL-2,6-diaminoheptanedioate => LL-2,6-Diaminoheptanedioate. N-Succinyl-LL-2,6-diaminoheptanedioate + H2O <=> Succinate + LL-2,6-Diaminoheptanedioate (R02734, EC 3.5.1.18). Catalysed by succinyl-diaminopimelate desuccinylase: bpuSUM_000573.
- meso-2,6-Diaminoheptanedioate => UDP-N-acetylmuramoyl-L-alanyl-gamma-D-glutamyl-meso-2,6-diaminopimelate. ATP + UDP-N-acetylmuramoyl-L-alanyl-D-glutamate + meso-2,6-Diaminoheptanedioate <=> ADP + Orthophosphate + UDP-N-acetylmuramoyl-L-alanyl-gamma-D-glutamyl-meso-2,6-diaminopimelate (R02788, EC 6.3.2.13). Catalysed by UDP-N-acetylmuramoyl-L-alanyl-D-glutamate--2,6-diaminopimelate ligase: bpuSUM_000195.
- UDP-N-acetylmuramoyl-L-alanyl-gamma-D-glutamyl-meso-2,6-diaminopimelate => UDP-N-acetylmuramoyl-L-alanyl-D-glutamyl-6-carboxy-L-lysyl-D-alanyl-D-alanine. ATP + UDP-N-acetylmuramoyl-L-alanyl-gamma-D-glutamyl-meso-2,6-diaminopimelate + D-Alanyl-D-alanine <=> ADP + Orthophosphate + UDP-N-acetylmuramoyl-L-alanyl-D-glutamyl-6-carboxy-L-lysyl-D-alanyl-D-alanine (R04617, EC 6.3.2.10). Catalysed by UDP-N-acetylmuramoyl-tripeptide--D-alanyl-D-alanine ligase: murF (bpuSUM_000304).
